EMBL GEMs Corynebacterium doosanense CAU 212 DSM 45436: Vitamins and Cofactor Biosynthesis
Organism: Corynebacterium doosanense CAU 212 DSM 45436
3 reactions and 2 genes.
The model file names no subsystems; reactions are grouped by the subsystem or pathway that their identifiers have in BiGG, VMH, KEGG or MetaCyc, so a group may be only a fragment of its pathway.

- 2-C-methyl-D-erythritol 2,4-cyclodiphosphate + H+ + Ferredoxin (reduced form 4:2) => 1-hydroxy-2-methyl-2-(E)-butenyl 4-diphosphate + H2O + Ferredoxin (oxidized form 4:2) in the cytosol. 2C-methyl-D-erythritol 2,4 cyclodiphosphate dehydratase, encoded by WP_020384532.1.
- FADH2 + H+ + 5,10-Methylenetetrahydrofolate => 5-Methyltetrahydrofolate + FAD in the cytosol. 5,10-methylenetetrahydrofolate reductase (FADH2) (EC 1.7.99.5), no gene assigned.
- D-4'-Phosphopantothenate + CTP + L-Cysteine => N-((R)-4-Phosphopantothenoyl)-L-cysteine + CDP + H+ + Phosphate in the cytosol. Phosphopantothenate-cysteine ligase (EC 6.3.2.5), encoded by WP_018021726.1.

Genes: WP_020384532.1, WP_018021726.1